RNA polymerase in Tannerella forsythia 92A2

Genome GCF_000238215.1 (Bacteroidota); 6 of 16 orthologous groups present.

- RpoA, DNA-directed RNA polymerase, alpha subunit/40 kD subunit (COG0202): BFO_RS06870 (WP_014224923.1, 330 aa)
- RpoB, DNA-directed RNA polymerase, beta subunit/140 kD subunit (COG0085): BFO_RS08480 (WP_014225276.1, 1270 aa)
- RpoC, DNA-directed RNA polymerase, beta' subunit/160 kD subunit (COG0086): BFO_RS08485 (WP_014225277.1, 1425 aa)
- RpoD, DNA-directed RNA polymerase, sigma subunit (sigma70/sigma32) (COG0568): BFO_RS01940 (WP_014223885.1, 286 aa)
- RpoE, DNA-directed RNA polymerase specialized sigma subunit, sigma24 family (COG1595): BFO_RS00870 (WP_041590522.1, 193 aa), BFO_RS00905 (WP_014223670.1, 182 aa), BFO_RS01000 (WP_014223687.1, 187 aa), BFO_RS01920 (WP_014223880.1, 197 aa), BFO_RS02595 (WP_014224038.1, 195 aa), BFO_RS03855 (WP_014224305.1, 180 aa), BFO_RS03905 (WP_014224314.1, 192 aa), BFO_RS04015 (WP_014224343.1, 162 aa), BFO_RS04245 (WP_014224390.1, 178 aa), BFO_RS06080 (WP_231964132.1, 194 aa), BFO_RS06350 (WP_014224817.1, 189 aa), BFO_RS06575 (WP_041591176.1, 183 aa), BFO_RS06635 (WP_014224873.1, 191 aa), BFO_RS06710 (WP_041590746.1, 168 aa), BFO_RS07750 (WP_041590783.1, 181 aa), BFO_RS07810 (WP_231964439.1, 165 aa), BFO_RS08765 (WP_014225332.1, 179 aa), BFO_RS10105 (WP_014225619.1, 194 aa), BFO_RS10790 (WP_014225755.1, 201 aa), BFO_RS12030 (WP_014226032.1, 189 aa), BFO_RS12345 (WP_014226100.1, 173 aa), BFO_RS12405 (WP_014226113.1, 201 aa)
- RpoN, DNA-directed RNA polymerase specialized sigma subunit, sigma54 homolog (COG1508): BFO_RS04860 (WP_041591135.1, 485 aa)
Not found in this genome: RpoE (COG3343), RpoEps (COG5503), RpoF (COG1460), RpoZ (COG1758), FliA (COG1191), RPB5 (COG2012), RPB7 (COG1095), RPB9 (COG1594), RPB11 (COG1761), RPC10 (COG1996)
